MapMan bin: Carbohydrate metabolism > plastidial glycolysis > fructose-1,6-bisphosphate aldolase
Species: Zea mays
Database: MapMan bin assignment (PLAZA 5.0)
Identifier: 3.12.2
Parent bin: Carbohydrate metabolism > plastidial glycolysis

Genes assigned to this bin (4):
- LOC100273196 (uncharacterized LOC100273196)
- LOC100502020 (fructose-bisphosphate aldolase 3, chloroplastic)
- LOC100286050 (fructose-bisphosphate aldolase)
- LOC100272845 (uncharacterized LOC100272845)
